LPS lipid A biosynthesis in Roseovarius bejariae

Class: Bacterial outer membrane biogenesis. Proteins placed by automatic annotation (unreviewed entries).

Member: UDP-N-acetylglucosamine diphosphorylase (EC 2.7.7.23); glucosamine-1-phosphate N-acetyltransferase (EC 2.3.1.157). Genes: glmU (FDP25_02810, A0A844CW69)
  N-acetyl-alpha-D-glucosamine 1-phosphate + UTP + H(+) = UDP-N-acetyl-alpha-D-glucosamine + diphosphate [RHEA:13509]
  alpha-D-glucosamine 1-phosphate + acetyl-CoA = N-acetyl-alpha-D-glucosamine 1-phosphate + CoA + H(+) [RHEA:13725]
Member: UDP-3-O-(3-hydroxymyristoyl)glucosamine N-acyltransferase (EC 2.3.1.191). Genes: lpxD (FDP25_01790, A0A844CFW2)
  a UDP-3-O-[(3R)-3-hydroxyacyl]-alpha-D-glucosamine + a (3R)-hydroxyacyl-[ACP] = a UDP-2-N,3-O-bis[(3R)-3-hydroxyacyl]-alpha-D-glucosamine + holo-[ACP] + H(+) [RHEA:53836]
